# Dothistroma septosporum NZE10 (Dotse1) (Dotse1) v 1.0

Carbohydrate-active enzymes of this genome, by CAZy family (JGI protein ids).
Taxonomy ID: 675120
Lineage: cellular organisms; Eukaryota; Opisthokonta; Fungi; Dikarya; Ascomycota; saccharomyceta; Pezizomycotina; leotiomyceta; dothideomyceta; Dothideomycetes; Dothideomycetidae; Mycosphaerellales; Mycosphaerellaceae; Dothistroma; Dothistroma septosporum
PMID: 23209441, 23236275
Glycoside Hydrolases (GH) in 213 proteins; GlycosylTransferases (GT) in 114 proteins; Polysaccharide Lyases (PL) in 4 proteins; Carbohydrate Esterases (CE) in 20 proteins; Auxiliary Activitys (AA) in 45 proteins; Carbohydrate-Binding Modules (CBM) in 22 proteins

GH1 (2): 49342; 70633
GH2 (4): 67896; 69641; 51454; 53105
GH3 (12): 122391; 118184; 68002; 168104; 52100; 71018; 24697; 64260; 55270; 39090; 56489; 48060
GH5 (12): 70546; 120874; 67835; 42029; 70420; 71743; 175746; 73900; 74816; 121765; 88780; 83788
GH7 (1): 19024
GH10 (1): 29650
GH11 (2): 176781; 137959
GH12 (3): 41573; 60008; 92295
GH13 (8): 143977; 41550; 70643; 71391; 55462; 90760; 75239; 115959
GH13+CBM20 (1): 75147
GH13+GH133 (1): 75111
GH13+GT5 (2): 71390; 34608
GH15 (1): 89790
GH15+CBM20 (1): 71827
GH16 (15): 142355; 68149; 120859; 124984; 123777; 69540; 104043; 44277; 24353; 72387; 73162; 74669; 116409; 67598; 27859
GH17 (8): 68973; 60011; 70961; 73552; 75134; 48604; 71501; 74686
GH18 (10): 165001; 169934; 71613; 72022; 89464; 74767; 179413; 74993; 53503; 153258
GH20 (2): 73377; 78678
GH24 (1): 67920
GH25 (1): 88678
GH27 (1): 83812
GH27+CBM35 (1): 156218
GH28 (4): 70524; 80631; 137815; 155505
GH29 (1): 61703
GH30 (2): 121716; 87570
GH31 (8): 161884; 60712; 70228; 87104; 72821; 178765; 71373; 23648
GH31+CBM20+GH31 (1): 75637
GH32 (2): 47355; 75094
GH35 (3): 74371; 42021; 69564
GH36 (2): 84483; 57661
GH37 (1): 78655
GH38 (1): 44337
GH42 (1): 20883
GH43 (10): 72607; 135803; 47480; 179472; 39360; 59031; 69993; 22516; 73375; 102282
GH43+GH43 (1): 65631
GH45 (1): 22371
GH47 (8): 51488; 70744; 62040; 135827; 74306; 137759; 139435; 48591
GH51 (1): 119515
GH53 (1): 43143
GH54+CBM42 (1): 161792
GH55 (4): 69434; 170154; 161501; 41170
GH62 (1): 63078
GH63 (1): 78127
GH64 (6): 68452; 69092; 52860; 62617; 54103; 114969
GH65+CBMnc (1): 73583
GH67 (1): 92004
GH71 (1): 75848
GH72 (6): 67560; 69223; 51703; 74169; 153747; 29186
GH72+CBM43 (1): 74988
GH75 (1): 152955
GH76 (7): 158500; 67416; 71433; 56842; 57670; 70312; 81725
GH78 (1): 156570
GH79 (4): 36038; 69653; 70277; 128798
GH81 (1): 79531
GH92 (8): 173050; 88969; 177476; 181385; 41503; 124200; 167537; 70018
GH93 (1): 73318
GH105 (3): 128808; 116897; 56265
GH114 (1): 163544
GH115 (1): 22422
GH125 (2): 124766; 74372
GH128 (3): 84575; 73248; 73419
GH131 (1): 89736
GH132 (1): 68521
GH135 (3): 169603; 52166; 29691
GH152 (1): 59661
GHnc (9): 89249; 122318; 68552; 95101; 166905; 72039; 92745; 73005; 56085
GT1 (5): 70284; 42931; 149072; 73303; 72253
GT2 (15): 92011; 124367; 69268; 95197; 70344; 70361; 70463; 71213; 130189; 172367; 73746; 112250; 65621; 69269; 109935
GT3 (1): 72569
GT4 (5): 166558; 72119; 174127; 74302; 75373
GT8 (10): 67519; 68289; 129009; 34786; 35465; 54868; 67044; 109901; 70705; 114585
GT15 (4): 70016; 153169; 135985; 26758
GT17 (3): 74379; 48374; 60290
GT20 (3): 73193; 75083; 73068
GT21 (1): 131169
GT22 (4): 172596; 173819; 89598; 75789
GT24 (1): 81171
GT25 (1): 35850
GT31 (1): 67712
GT32 (7): 128448; 171014; 71695; 72664; 73360; 57111; 75776
GT33 (1): 73434
GT34 (4): 162311; 30463; 27222; 102801
GT35 (1): 69163
GT39 (3): 67665; 69756; 75557
GT41 (1): 69605
GT48 (1): 74987
GT50 (1): 84643
GT57 (2): 145148; 71291
GT58 (1): 158146
GT59 (1): 152185
GT62 (3): 143528; 72037; 47143
GT66 (1): 68209
GT69 (2): 70876; 77995
GT71 (4): 69594; 70740; 68528; 61977
GT76 (1): 170067
GT90 (7): 119339; 70939; 131134; 92348; 48645; 77466; 156535
GT91 (1): 75891
GTnc (16): 84057; 67727; 20786; 103911; 171707; 132030; 73450; 47109; 90923; 74832; 75204; 159778; 57113; 101420; 74243; 97617
PL1 (1): 23103
PL4 (2): 91422; 56266
PL36 (1): 139860
CE3 (1): 52275
CE4 (4): 125642; 66215; 39270; 75706
CE5 (4): 50481; 107757; 121048; 71362
CE8 (3): 134632; 137384; 67663
CE9 (1): 73766
CE12 (2): 90924; 127832
CE16 (4): 60756; 23750; 44115; 48652
CEnc (1): 134208
AA1 (9): 69238; 129162; 72341; 59805; 68090; 176366; 27410; 66326; 178384
AA2 (3): 33342; 108776; 72130
AA3 (16): 75559; 57548; 38117; 174916; 177153; 63380; 19416; 48095; 73511; 72461; 26641; 87417; 126520; 72471; 75656; 73687
AA4 (1): 44216
AA5 (2): 64590; 134830
AA6 (1): 75737
AA8+AA3+CBM1 (1): 153605
AA9 (2): 124522; 167582
AA11 (5): 72390; 49429; 53974; 121984; 79599
AA12 (1): 162972
AA16 (1): 111083
CBM14 (1): 36707
CBM18 (2): 73120; 137243
CBM18+CBM18+AA5 (1): 38909
CBM18+GH16 (1): 86795
CBM18+GHnc (1): 74311
CBM20+AA1 (1): 75885
CBM21 (1): 43631
CBM48 (2): 70101; 72886
CBM48+GH13 (1): 42205
CBM50+CBM50+CBM50 (1): 46236
CBM63 (1): 123851
CBMnc+CBMnc+CBMnc (1): 173192